Pathway: beta-Lactam resistance - Rhodocaloribacter litoris
KEGG pathway rlo01501
Organism: Rhodocaloribacter litoris (Prokaryotes > Bacteria > Rhodothermota > Rhodocaloribacter)
Genes are placed on KEGG's reference pathway by orthology. The organism may not use every step.
Only part of this genome's gene assignments is listed here.
Class: Human Diseases > Drug resistance: antimicrobial

The beta-lactam antibiotics are the most widely used group of antibiotics, which exert their effect by interfering with the structural crosslinking of peptidoglycans in bacterial cell walls. Over the past decades, a rapid increase in the number of beta-lactam-resistant clinical isolates is observed. Bacterial resistance to beta-lactam antibiotics can be achieved by any of the following strategies: producing inactivating enzymes called beta-lactamases, altering the beta-lactam targets of penicillin-binding proteins (PBPs), reducing transport of beta-lactams into the periplasmic space via changes in porins, and using the mechanisms for exclusion of beta-lactams by way of efflux pumps. Resistance may result from intrinsic properties of organisms, through gene mutations, and through plasmid- and transposon-specified genes.

Interactions and regulation (reference wiring, genes placed by orthology)
* beta-Lactam antibiotics inhibits GQ464_002705 [mrcA], mrdA, GQ464_009195 [ftsI] and GQ464_013385 [acrB]/GQ464_014755 [acrB].

Genes
* GQ464_005785: glycoside hydrolase family 3 protein [K01207; EC 3.2.1.52]
* GQ464_009195: PASTA domain-containing protein [K03587; EC 3.4.16.4]
* GQ464_002705: PBP1A family penicillin-binding protein [K05366; EC 2.4.99.28, 3.4.16.4]
* mrdA (GQ464_006380): penicillin-binding protein 2 [K05515; EC 3.4.16.4]
* GQ464_013385: efflux RND transporter permease subunit [K18138]
* GQ464_014755: efflux RND transporter permease subunit [K18138]
